Pathway: Nicotinate and nicotinamide metabolism - Saccharomycodes ludwigii
KEGG pathway slud00760
Organism: Saccharomycodes ludwigii (Eukaryotes > Fungi > Ascomycetes > Saccharomycetes)
Genes are placed on KEGG's reference pathway by orthology. The organism may not use every step.
Class: Metabolism > Metabolism of cofactors and vitamins

## Reactions
- Nicotinate D-ribonucleotide <=> Deamino-NAD+. ATP + Nicotinate D-ribonucleotide <=> Diphosphate + Deamino-NAD+ (R03005, EC 2.7.7.1, 2.7.7.18). Catalysed by nicotinamide mononucleotide adenylyltransferase: SCDLUD_001457.
- Deamino-NAD+ => NAD+. ATP + Deamino-NAD+ + L-Glutamine + H2O <=> AMP + Diphosphate + NAD+ + L-Glutamate (R00257, EC 6.3.5.1). Catalysed by NAD+ synthase (glutamine-hydrolysing): SCDLUD_004567.
- Succinate semialdehyde => Succinate. Succinate semialdehyde + NAD+ + H2O <=> Succinate + NADH + H+ (R00713, EC 1.2.1.16). Catalysed by succinate-semialdehyde dehydrogenase / glutarate-semialdehyde dehydrogenase: SCDLUD_001594, SCDLUD_002530.
- Succinate semialdehyde => Succinate. Succinate semialdehyde + NADP+ + H2O <=> Succinate + NADPH + H+ (R00714, EC 1.2.1.16, 1.2.1.79). Catalysed by succinate-semialdehyde dehydrogenase / glutarate-semialdehyde dehydrogenase: SCDLUD_001594, SCDLUD_002530.
- Nicotinate D-ribonucleotide <=> Nicotinate. Nicotinate D-ribonucleotide + Diphosphate + ADP + Orthophosphate <=> Nicotinate + 5-Phospho-alpha-D-ribose 1-diphosphate + ATP + H2O + H+ (R01724, EC 6.3.4.21). Catalysed by nicotinate phosphoribosyltransferase: SCDLUD_002108.
- Nicotinate D-ribonucleotide => Nicotinate D-ribonucleoside. Nicotinate D-ribonucleotide + H2O <=> Nicotinate D-ribonucleoside + Orthophosphate (R03346, EC 3.1.3.-). Catalysed by IMP and pyridine-specific 5'-nucleotidase: SCDLUD_003278; pyrimidine and pyridine-specific 5'-nucleotidase: SCDLUD_002297.
- Nicotinate D-ribonucleoside <=> Nicotinate. Nicotinate D-ribonucleoside + Orthophosphate <=> Nicotinate + alpha-D-Ribose 1-phosphate + H+ (R02295, EC 2.4.2.1). Catalysed by purine-nucleoside phosphorylase: SCDLUD_000241.
- Nicotinate D-ribonucleoside => Nicotinate D-ribonucleotide. Nicotinate D-ribonucleotide + ADP <=> Nicotinate D-ribonucleoside + ATP (R03347, EC 2.7.1.173). Catalysed by nicotinamide/nicotinate riboside kinase: SCDLUD_002873.
- Nicotinate D-ribonucleoside => Nicotinate. Nicotinate D-ribonucleoside + H2O <=> Nicotinate + D-Ribose (R10046, EC 3.2.2.3). Catalysed by uridine nucleosidase: SCDLUD_003271.
- Nicotinamide D-ribonucleotide <=> NAD+. ATP + Nicotinamide D-ribonucleotide <=> Diphosphate + NAD+ (R00137, EC 2.7.7.1, 2.7.7.18). Catalysed by nicotinamide mononucleotide adenylyltransferase: SCDLUD_001457.
- NAD+ => NADP+. ATP + NAD+ <=> ADP + NADP+ (R00104, EC 2.7.1.23). Catalysed by NAD+ kinase: SCDLUD_003389.
- NAD+ => Nicotinamide. NAD+ + Histone N6-acetyl-L-lysine + H2O <=> Nicotinamide + Histone-L-lysine + O-Acetyl-ADP-ribose + H+ (R10633, EC 2.3.1.286). Catalysed by NAD-dependent protein deacetylase SIR2: SCDLUD_000703, SCDLUD_005062.
- NAD+ => Nicotinamide. NAD+ + Protein N6-acetyl-L-lysine + H2O <=> Nicotinamide + Protein lysine + O-Acetyl-ADP-ribose + H+ (R10634, EC 2.3.1.286). Catalysed by NAD-dependent protein deacetylase SIR2: SCDLUD_000703, SCDLUD_005062.
- Nicotinamide D-ribonucleotide => Nicotinamide-beta-riboside. Nicotinamide D-ribonucleotide + H2O <=> Nicotinamide-beta-riboside + Orthophosphate (R02323, EC 3.1.3.-). Catalysed by IMP and pyridine-specific 5'-nucleotidase: SCDLUD_003278; pyrimidine and pyridine-specific 5'-nucleotidase: SCDLUD_002297.
- Nicotinamide-beta-riboside => Nicotinamide. Nicotinamide-beta-riboside + H2O <=> Nicotinamide + D-Ribose (R01273, EC 3.2.2.3). Catalysed by uridine nucleosidase: SCDLUD_003271.
- Nicotinamide-beta-riboside <=> Nicotinamide. Nicotinamide-beta-riboside + Orthophosphate <=> Nicotinamide + alpha-D-Ribose 1-phosphate (R02294, EC 2.4.2.1). Catalysed by purine-nucleoside phosphorylase: SCDLUD_000241.
- Nicotinamide-beta-riboside => Nicotinamide D-ribonucleotide. ATP + Nicotinamide-beta-riboside <=> ADP + Nicotinamide D-ribonucleotide (R02324, EC 2.7.1.22). Catalysed by nicotinamide/nicotinate riboside kinase: SCDLUD_002873.

## Compounds on the reference map, across all species
NAD+; NADP+; Pyruvate; Succinate; L-Aspartate; Glycerone phosphate; Fumarate; Nicotinamide; Propanoate; Succinate semialdehyde; Nicotinate; 4-Aminobutanoate; Nicotinamide D-ribonucleotide; Nicotine; Deamino-NAD+; 2,3-Dimethylmaleate; 6-Hydroxynicotinate; (S)-6-Hydroxynicotine; 2,5-Dihydroxypyridine; Nicotinate D-ribonucleotide; 6-Hydroxypseudooxynicotine; Maleic acid; Maleamate; Methylitaconate; 1-Methylnicotinamide; 2-Methyleneglutarate; (R)-6-Hydroxynicotine; 2,6-Dihydroxypyridine; Nicotinamide-beta-riboside; 2,3,6-Trihydroxypyridine; (2R,3S)-2,3-Dimethylmalate; Quinolinate; 6-Oxo-1,4,5,6-tetrahydronicotinate; Nicotinurate; Iminoaspartate; Nicotinate D-ribonucleoside; N1-Methyl-2-pyridone-5-carboxamide; N1-Methyl-4-pyridone-5-carboxamide; 1-Methylpyrrolinium; 2,6-Dihydroxynicotinate; 2,6-Dihydroxypseudooxynicotine; 4-Methylaminobutyrate; 2,6-Dihydroxy-N-methylmyosmine; Blue pigment; 2-Formylglutarate; (R)-Nicotine; (S)-2-(Hydroxymethyl)glutarate; N-Formylmaleamic acid; 4-Oxo-1-(3-pyridyl)-1-butanone; 3-Succinoylpyridine; 6-Hydroxy-3-succinoylpyridine; Pseudooxynicotine; 3,3'-Bipyridine-2,2',5,5',6,6'-hexol; 5-(N-Methyl-4,5-dihydro-1H-pyrrol-2-yl)pyridin-2-ol; N-Methylmyosmine

## Related pathways
- Citrate cycle (TCA cycle); Alanine, aspartate and glutamate metabolism; Tryptophan metabolism; Pyruvate metabolism; C5-Branched dibasic acid metabolism
